MapMan bin: Phytohormone action > signalling peptides > CRP (cysteine-rich-peptide) category > RALF/RALFL-peptide activity > RALF/RALFL-precursor polypeptide
Species: Acer truncatum
Database: MapMan bin assignment (PLAZA 5.0)
Identifier: 11.10.2.4.1
Parent bin: Phytohormone action > signalling peptides > CRP (cysteine-rich-peptide) category > RALF/RALFL-peptide activity

Genes assigned to this bin (10):
- Atru.chr10.1415
- Atru.chr10.1860
- Atru.chr13.715
- Atru.chr2.264
- Atru.chr2.27
- Atru.chr3.312
- Atru.chr4.1553
- Atru.chr4.1574
- Atru.chr5.1183
- Atru.chr6.2438
